Carnitine metabolism in Dongia mobilis

Class: Amine and polyamine metabolism. Proteins placed by automatic annotation (unreviewed entries).

Member: carnitine 3-dehydrogenase (EC 1.1.1.108). Genes: A8950_2671 (A0A4R6WQW4)
  carnitine + NAD(+) = 3-dehydrocarnitine + NADH + H(+) [RHEA:19265]
